Protein homeostasis > ubiquitin-proteasome system > ubiquitin-fold protein conjugation > UFM conjugation
Daucus carota, MapMan bin assignment (PLAZA 5.0)

Identifier: 19.2.2.6
Parent bin: Protein homeostasis > ubiquitin-proteasome system > ubiquitin-fold protein conjugation
Child terms with annotated genes: Protein homeostasis > ubiquitin-proteasome system > ubiquitin-fold protein conjugation > UFM conjugation > UFM-activating E1 protein (1); Protein homeostasis > ubiquitin-proteasome system > ubiquitin-fold protein conjugation > UFM conjugation > UFM-conjugation E2 protein (1); Protein homeostasis > ubiquitin-proteasome system > ubiquitin-fold protein conjugation > UFM conjugation > UFM-ligase E3 protein (1)

Protein homeostasis > ubiquitin-proteasome system > ubiquitin-fold protein conjugation > UFM conjugation > UFM-activating E1 protein (1):
DCAR_021619

Protein homeostasis > ubiquitin-proteasome system > ubiquitin-fold protein conjugation > UFM conjugation > UFM-conjugation E2 protein (1):
DCAR_009548

Protein homeostasis > ubiquitin-proteasome system > ubiquitin-fold protein conjugation > UFM conjugation > UFM-ligase E3 protein (1):
DCAR_015589
